Organism: Nocardia cyriacigeorgica GUH-2. Proteins placed by automatic annotation (unreviewed entries).

Sub-pathway: S-adenosyl-L-methionine from L-methionine
Step 1 of 1: methionine adenosyltransferase (EC 2.5.1.6). Genes: metK (NOCYR_3501, H6R185), metK (NOCYR_4125, H6R9A4)
  L-methionine + ATP + H2O = S-adenosyl-L-methionine + phosphate + diphosphate [RHEA:21080]

Pathway: S-adenosyl-L-methionine biosynthesis (amino-acid biosynthesis) in Nocardia cyriacigeorgica GUH-2.
